Cc04_g08250 targets
Coffea canephora, PlantRegMap

Method: promoter scan with the factor's binding motif, no further support

Genes with the motif in their promoter (1640):
Cc08_g03190, Cc02_g16230, Cc06_g21480, Cc02_g09980, Cc07_g16770, Cc02_g22080, Cc09_g09610, Cc02_g08580, Cc07_g11760, Cc00_g05590, Cc06_g11670, Cc02_g15200, Cc02_g27390, Cc08_g11730, Cc11_g09950, Cc00_g34080, Cc05_g14550, Cc08_g02820, Cc04_g01680, Cc07_g19040, Cc05_g08150, Cc00_g26460, Cc02_g18210, Cc00_g33010, Cc02_g26550,
Cc00_g17120, Cc04_g09190, Cc07_g16710, Cc11_g00730, Cc02_g33210, Cc05_g14880, Cc06_g15000, Cc07_g08600, Cc02_g06110, Cc04_g09400, Cc04_g14820, Cc01_g16190, Cc02_g34030, Cc10_g02580, Cc00_g35050, Cc08_g05260, Cc10_g09550, Cc00_g33690, Cc05_g16510, Cc07_g20460, Cc00_g26230, Cc00_g34000, Cc06_g09650, Cc02_g16330, Cc00_g25840,
Cc00_g10490, Cc03_g03810, Cc07_g09430, Cc10_g07520, Cc06_g02700, Cc02_g15230, Cc00_g10440, Cc06_g13860, Cc04_g04390, Cc02_g20910, Cc02_g28290, Cc03_g01290, Cc02_g38470, Cc04_g15140, Cc10_g08220, Cc00_g01520, Cc00_g00270, Cc05_g08570, Cc02_g06650, Cc10_g05900, Cc01_g07850, Cc00_g02120, Cc09_g04880, Cc00_g29290, Cc00_g21890,
Cc00_g22200, Cc07_g18820, Cc06_g08640, Cc08_g16470, Cc04_g03220, Cc08_g06370, Cc02_g29930, Cc01_g09960, Cc01_g13960, Cc06_g19620, Cc02_g23500, Cc04_g09450, Cc08_g01920, Cc00_g10300, Cc05_g01970, Cc10_g10900, Cc00_g00480, Cc11_g17250, Cc01_g21160, Cc06_g05740, Cc01_g11620, Cc10_g16150, Cc00_g05790, Cc02_g26470, Cc00_g32560,
Cc06_g18090, Cc06_g00610, Cc04_g11510, Cc00_g02600, Cc02_g14810, Cc00_g25980, Cc06_g14290, Cc02_g22770, Cc01_g01600, Cc09_g04160, Cc10_g12380, Cc04_g05000, Cc00_g35200, Cc00_g21790, Cc05_g15820, Cc06_g04870, Cc00_g14940, Cc02_g35570, Cc01_g17980, Cc06_g00340, Cc07_g17760, Cc06_g11340, Cc00_g21470, Cc06_g05990, Cc03_g05580,
Cc04_g08930, Cc03_g00950, Cc01_g19530, Cc00_g34760, Cc01_g01890, Cc09_g03410, Cc08_g14120, Cc06_g19290, Cc04_g14020, Cc02_g03690, Cc02_g09100, Cc06_g16530, Cc07_g15790, Cc07_g01750, Cc02_g15840, Cc02_g22140, Cc07_g19180, Cc00_g02710, Cc09_g00160, Cc03_g02150, Cc02_g08900, Cc08_g16880, Cc00_g18020, Cc08_g00460, Cc06_g12080,
Cc00_g11870, Cc10_g02380, Cc00_g18500, Cc09_g02360, Cc10_g00940, Cc01_g00860, Cc06_g12800, Cc10_g03130, Cc05_g02980, Cc02_g19970, Cc03_g02360, Cc06_g07720, Cc01_g11370, Cc00_g24120, Cc09_g05000, Cc08_g03040, Cc03_g01840, Cc00_g18070, Cc03_g07010, Cc08_g08050, Cc02_g16870, Cc01_g07710, Cc11_g05190, Cc00_g07130, Cc07_g07380,
Cc05_g16360, Cc00_g25400, Cc02_g39470, Cc05_g00500, Cc00_g11020, Cc09_g06710, Cc10_g07470, Cc04_g02080, Cc08_g05480, Cc05_g10910, Cc05_g15800, Cc03_g08350, Cc07_g01820, Cc07_g05650, Cc08_g08230, Cc00_g21550, Cc00_g21440, Cc00_g15210, Cc02_g11190, Cc10_g13410, Cc08_g14350, Cc01_g19280, Cc00_g32020, Cc02_g24840, Cc01_g18730,
Cc04_g11730, Cc00_g15980, Cc06_g15380, Cc11_g11480, Cc01_g19700, Cc01_g08730, Cc11_g06670, Cc02_g01470, Cc04_g04370, Cc02_g38420, Cc04_g02630, Cc01_g19030, Cc08_g05150, Cc02_g39670, Cc11_g07500, Cc00_g20240, Cc06_g14780, Cc11_g05940, Cc01_g12020, Cc06_g18010, Cc06_g22920, Cc11_g07460, Cc11_g15770, Cc02_g05110, Cc06_g01640,
Cc04_g11940, Cc10_g16020, Cc02_g35100, Cc07_g09280, Cc10_g08970, Cc11_g17020, Cc02_g08890, Cc05_g10740, Cc07_g12940, Cc02_g16070, Cc10_g06510, Cc04_g02920, Cc05_g07880, Cc08_g15070, Cc00_g29560, Cc08_g16890, Cc07_g17390, Cc02_g20730, Cc00_g26520, Cc01_g07040, Cc11_g05390, Cc02_g39270, Cc02_g18680, Cc00_g27650, Cc02_g07760,
Cc10_g01290, Cc01_g12590, Cc02_g03490, Cc10_g04900, Cc00_g30020, Cc00_g04120, Cc00_g17190, Cc04_g00070, Cc01_g04390, Cc05_g02580, Cc00_g26180, Cc02_g10630, Cc02_g01910, Cc00_g33630, Cc00_g08570, Cc02_g03450, Cc02_g06740, Cc01_g14230, Cc06_g20500, Cc06_g14440, Cc06_g10620, Cc03_g03720, Cc00_g16520, Cc07_g00570, Cc03_g04470,
Cc02_g30410, Cc07_g16560, Cc10_g00620, Cc00_g03010, Cc11_g12000, Cc08_g05960, Cc07_g14850, Cc06_g16450, Cc00_g07660, Cc02_g03610, Cc04_g15650, Cc09_g04520, Cc03_g01160, Cc07_g08910, Cc10_g09290, Cc00_g10730, Cc08_g08350, Cc07_g20740, Cc07_g00810, Cc06_g09770, Cc04_g10280, Cc08_g13940, Cc08_g13970, Cc11_g13860, Cc10_g06330,
Cc00_g33760, Cc04_g00320, Cc10_g01490, Cc00_g22220, Cc02_g12310, Cc02_g27100, Cc04_g14220, Cc07_g10290, Cc08_g05100, Cc06_g17030, Cc01_g11420, Cc09_g08010, Cc02_g17220, Cc06_g19430, Cc02_g01060, Cc02_g33520, Cc07_g12900, Cc00_g10410, Cc04_g07820, Cc00_g06230, Cc01_g16400, Cc01_g18390, Cc02_g35750, Cc11_g09120, Cc06_g11070,
Cc07_g05970, Cc07_g20400, Cc11_g08240, Cc01_g19890, Cc10_g14350, Cc08_g02540, Cc07_g04000, Cc10_g02440, Cc04_g02110, Cc10_g03340, Cc05_g00600, Cc05_g02650, Cc01_g03340, Cc02_g30820, Cc01_g12980, Cc01_g13680, Cc01_g05610, Cc01_g06290, Cc11_g00300, Cc06_g18470, Cc09_g01220, Cc07_g12240, Cc05_g11800, Cc05_g02960, Cc08_g03530,
Cc04_g17150, Cc03_g05610, Cc01_g09360, Cc10_g08500, Cc02_g25090, Cc08_g06070, Cc05_g10900, Cc01_g19040, Cc09_g10150, Cc02_g35800, Cc10_g13140, Cc10_g10600, Cc11_g07620, Cc02_g26500, Cc00_g16880, Cc04_g02540, Cc07_g04490, Cc10_g12890, Cc10_g10780, Cc03_g01880, Cc06_g11420, Cc07_g12010, Cc01_g01910, Cc05_g06800, Cc08_g03290,
Cc01_g04890, Cc07_g18240, Cc09_g05910, Cc01_g07900, Cc10_g04030, Cc00_g21640, Cc03_g15190, Cc01_g11960, Cc08_g10220, Cc11_g04840, Cc01_g02780, Cc02_g08620, Cc11_g10960, Cc07_g07760, Cc11_g15280, Cc09_g02610, Cc03_g11290, Cc00_g08750, Cc08_g15450, Cc03_g03190, Cc08_g14860, Cc00_g19420, Cc07_g20070, Cc09_g08520, Cc01_g08550,
Cc08_g08740, Cc07_g00770, Cc10_g03030, Cc00_g22130, Cc03_g11360, Cc00_g01280, Cc08_g09040, Cc01_g08020, Cc06_g18990, Cc00_g32420, Cc04_g11860, Cc09_g09500, Cc11_g09190, Cc05_g12010, Cc04_g03800, Cc08_g14530, Cc04_g08140, Cc06_g09460, Cc02_g31630, Cc06_g07880, Cc08_g07500, Cc03_g10890, Cc00_g12690, Cc00_g08180, Cc01_g14090,
Cc03_g09530, Cc01_g15830, Cc04_g03170, Cc08_g13850, Cc06_g12750, Cc00_g35990, Cc05_g13860, Cc00_g32740, Cc05_g10200, Cc01_g13240, Cc08_g04040, Cc05_g11010, Cc02_g01850, Cc07_g11240, Cc00_g31660, Cc07_g06680, Cc06_g18380, Cc10_g01850, Cc05_g03270, Cc06_g18830, Cc01_g11510, Cc05_g12980, Cc02_g18420, Cc01_g05040, Cc01_g20660,
Cc05_g11300, Cc06_g08490, Cc10_g08830, Cc02_g09420, Cc08_g09540, Cc07_g14060, Cc11_g11350, Cc02_g18660, Cc01_g08090, Cc01_g09700, Cc01_g09430, Cc06_g16200, Cc02_g25580, Cc01_g02130, Cc05_g07490, Cc07_g09070, Cc11_g08200, Cc06_g21640, Cc04_g16160, Cc01_g01010, Cc08_g02580, Cc11_g03190, Cc00_g25440, Cc00_g32770, Cc04_g03840,
Cc07_g21020, Cc08_g04860, Cc05_g09800, Cc07_g12370, Cc07_g13530, Cc04_g12600, Cc02_g09210, Cc02_g31420, Cc02_g27340, Cc02_g03270, Cc07_g00310, Cc06_g03710, Cc01_g04250, Cc05_g02620, Cc07_g11330, Cc07_g21460, Cc04_g06020, Cc00_g33530, Cc00_g29300, Cc06_g23390, Cc11_g13770, Cc03_g10990, Cc01_g08760, Cc11_g01010, Cc04_g11680,
Cc01_g10070, Cc01_g00970, Cc02_g30230, Cc07_g09000, Cc01_g09220, Cc08_g12440, Cc03_g09560, Cc02_g27000, Cc02_g39590, Cc00_g30440, Cc05_g09470, Cc00_g26280, Cc08_g15300, Cc07_g01630, Cc06_g18980, Cc09_g07800, Cc04_g07760, Cc07_g15460, Cc02_g30030, Cc03_g04810, Cc11_g12530, Cc02_g21330, Cc07_g03760, Cc01_g15110, Cc02_g33190,
Cc02_g16080, Cc08_g08960, Cc10_g10040, Cc07_g13990, Cc03_g12920, Cc02_g02240, Cc06_g09040, Cc02_g28230, Cc00_g26780, Cc05_g08650, Cc02_g29570, Cc00_g32720, Cc02_g15110, Cc00_g24740, Cc11_g13580, Cc05_g09690, Cc06_g19050, Cc02_g14970, Cc03_g09200, Cc11_g14140, Cc01_g16840, Cc05_g02310, Cc06_g03940, Cc03_g10440, Cc02_g05490,
Cc11_g09500, Cc06_g12550, Cc10_g10670, Cc08_g09150, Cc02_g29050, Cc00_g29380, Cc06_g13780, Cc00_g22990, Cc00_g23590, Cc02_g28770, Cc02_g03090, Cc07_g04830, Cc10_g15170, Cc04_g03660, Cc11_g14960, Cc08_g17050, Cc02_g24580, Cc11_g00980, Cc11_g05650, Cc10_g14430, Cc01_g03780, Cc02_g32590, Cc03_g09050, Cc00_g28000, Cc11_g02040,
Cc02_g24800, Cc08_g01280, Cc10_g04800, Cc05_g13400, Cc06_g14830, Cc02_g11720, Cc02_g12380, Cc02_g01800, Cc00_g24960, Cc09_g09440, Cc01_g03030, Cc11_g06220, Cc00_g20980, Cc01_g07490, Cc07_g11290, Cc00_g14870, Cc00_g00410, Cc10_g01320, Cc10_g09270, Cc11_g10210, Cc02_g15660, Cc10_g07650, Cc00_g25320, Cc05_g00340, Cc03_g13170,
Cc09_g02900, Cc06_g02910, Cc06_g00740, Cc00_g28890, Cc08_g13610, Cc10_g01680, Cc02_g09550, Cc04_g06390, Cc02_g28210, Cc00_g01430, Cc05_g03390, Cc04_g08470, Cc02_g09090, Cc09_g10140, Cc11_g11380, Cc10_g12000, Cc01_g17060, Cc04_g16830, Cc02_g01690, Cc06_g12150, Cc02_g25960, Cc02_g23110, Cc02_g24460, Cc11_g01510, Cc05_g16180,
Cc08_g10730, Cc09_g05800, Cc02_g25000, Cc08_g03590, Cc00_g03650, Cc04_g00810, Cc10_g00500, Cc04_g02680, Cc04_g00640, Cc04_g10620, Cc09_g03440, Cc09_g02410, Cc07_g06630, Cc01_g14010, Cc05_g12580, Cc00_g09580, Cc04_g01390, Cc10_g05380, Cc00_g03310, Cc07_g11670, Cc11_g15210, Cc04_g01700, Cc00_g06870, Cc09_g06780, Cc05_g07570,
Cc03_g00840, Cc02_g33590, Cc00_g03120, Cc11_g10750, Cc04_g03600, Cc02_g12400, Cc03_g11320, Cc08_g12910, Cc11_g09400, Cc00_g35170, Cc01_g18500, Cc05_g00610, Cc00_g33500, Cc09_g02540, Cc00_g24500, Cc02_g36330, Cc09_g04620, Cc03_g12630, Cc00_g30350, Cc05_g07370, Cc07_g00090, Cc07_g12150, Cc11_g11420, Cc10_g13400, Cc02_g15410,
Cc08_g17040, Cc10_g16070, Cc06_g19810, Cc04_g13030, Cc10_g09250, Cc02_g05260, Cc10_g00780, Cc11_g02290, Cc07_g19080, Cc01_g05600, Cc04_g15510, Cc04_g01030, Cc01_g07860, Cc08_g13930, Cc10_g12370, Cc02_g17640, Cc01_g00660, Cc09_g00190, Cc01_g11360, Cc10_g01840, Cc11_g03100, Cc02_g27140, Cc07_g05760, Cc08_g14110, Cc07_g02130,
Cc02_g25170, Cc03_g09060, Cc10_g02130, Cc00_g10280, Cc03_g01340, Cc06_g04670, Cc02_g08700, Cc10_g09480, Cc02_g38480, Cc02_g06770, Cc01_g16360, Cc10_g04160, Cc06_g22410, Cc04_g13860, Cc02_g11850, Cc03_g15970, Cc03_g06190, Cc06_g13070, Cc00_g02170, Cc02_g24330, Cc01_g06120, Cc00_g02230, Cc11_g05560, Cc09_g06360, Cc03_g14550,
Cc00_g03530, Cc07_g08220, Cc00_g30660, Cc00_g05420, Cc00_g31210, Cc03_g11310, Cc03_g03350, Cc11_g13280, Cc03_g06310, Cc01_g06220, Cc05_g12760, Cc00_g27050, Cc07_g18230, Cc09_g07640, Cc11_g09090, Cc00_g00400, Cc04_g10380, Cc02_g13980, Cc06_g09410, Cc02_g37090, Cc09_g10410, Cc07_g11860, Cc01_g09310, Cc10_g07360, Cc01_g00280,
Cc03_g11580, Cc11_g08660, Cc10_g00580, Cc02_g26190, Cc05_g16190, Cc10_g03830, Cc08_g02800, Cc04_g16510, Cc04_g10420, Cc07_g17780, Cc05_g15300, Cc06_g12160, Cc08_g09940, Cc01_g00270, Cc03_g02210, Cc06_g18750, Cc08_g16920, Cc01_g15410, Cc06_g10960, Cc00_g19200, Cc10_g02840, Cc05_g06450, Cc08_g02740, Cc02_g01560, Cc08_g01240,
Cc03_g14710, Cc00_g20710, Cc07_g06710, Cc00_g09230, Cc08_g15780, Cc10_g14840, Cc10_g02030, Cc10_g01260, Cc08_g00350, Cc06_g07520, Cc08_g09400, Cc01_g01870, Cc05_g09590, Cc01_g06670, Cc01_g09940, Cc11_g10890, Cc07_g07770, Cc02_g23260, Cc09_g03190, Cc02_g17390, Cc04_g03970, Cc10_g12360, Cc05_g11840, Cc00_g14260, Cc02_g04450,
Cc00_g24490, Cc06_g07090, Cc10_g10680, Cc08_g08220, Cc04_g07310, Cc06_g04470, Cc11_g12550, Cc06_g13020, Cc02_g34180, Cc08_g09350, Cc04_g05930, Cc03_g14320, Cc07_g15110, Cc00_g27750, Cc07_g12390, Cc08_g15930, Cc10_g01950, Cc03_g08090, Cc10_g07300, Cc01_g00020, Cc11_g01150, Cc10_g10090, Cc01_g20440, Cc11_g06550, Cc00_g03580,
Cc00_g10760, Cc02_g06340, Cc09_g09680, Cc04_g01580, Cc05_g09600, Cc07_g21130, Cc01_g17090, Cc10_g01700, Cc05_g03940, Cc06_g09260, Cc02_g13970, Cc07_g10470, Cc02_g15320, Cc07_g14630, Cc03_g02330, Cc05_g06310, Cc10_g08340, Cc09_g02960, Cc08_g06340, Cc09_g03530, Cc00_g02180, Cc03_g02380, Cc02_g27830, Cc09_g06660, Cc03_g08580,
Cc06_g15020, Cc02_g11310, Cc11_g15490, Cc00_g13060, Cc09_g09940, Cc00_g15690, Cc09_g02500, Cc10_g15800, Cc02_g02940, Cc08_g06930, Cc06_g12430, Cc10_g01910, Cc00_g07800, Cc00_g12810, Cc04_g15850, Cc08_g03940, Cc02_g35260, Cc07_g06330, Cc08_g03950, Cc05_g09640, Cc00_g10870, Cc02_g35950, Cc01_g18800, Cc09_g04260, Cc06_g18900,
Cc06_g08210, Cc02_g14410, Cc10_g08060, Cc04_g14080, Cc00_g32340, Cc01_g06160, Cc06_g14220, Cc06_g22120, Cc03_g06590, Cc11_g07030, Cc06_g00120, Cc02_g18870, Cc02_g00520, Cc03_g08670, Cc10_g02390, Cc00_g27540, Cc02_g00840, Cc06_g01240, Cc00_g25380, Cc07_g12380, Cc11_g03800, Cc00_g19970, Cc02_g06440, Cc00_g04290, Cc08_g02610,
Cc07_g19880, Cc01_g10410, Cc04_g03150, Cc01_g04680, Cc09_g00620, Cc00_g03410, Cc03_g06180, Cc02_g09560, Cc07_g01370, Cc02_g04040, Cc06_g16430, Cc10_g09060, Cc01_g10010, Cc08_g03010, Cc06_g22040, Cc05_g08060, Cc02_g24130, Cc00_g08700, Cc11_g06460, Cc01_g13850, Cc05_g12720, Cc08_g15530, Cc07_g08760, Cc07_g18950, Cc08_g16690,
Cc09_g03400, Cc01_g18490, Cc09_g00550, Cc01_g18270, Cc04_g02200, Cc03_g07350, Cc11_g10220, Cc04_g12270, Cc03_g14970, Cc07_g01110, Cc02_g04970, Cc07_g14660, Cc08_g03230, Cc09_g09590, Cc00_g32310, Cc08_g13380, Cc06_g21300, Cc11_g11150, Cc05_g10990, Cc07_g14760, Cc02_g08730, Cc08_g07010, Cc08_g03540, Cc07_g02960, Cc11_g07580,
Cc10_g00040, Cc07_g08540, Cc01_g09510, Cc11_g16170, Cc11_g05230, Cc11_g12910, Cc03_g15790, Cc02_g39960, Cc08_g10970, Cc07_g10300, Cc01_g01880, Cc03_g14390, Cc08_g00800, Cc09_g10660, Cc05_g06790, Cc05_g06280, Cc02_g27050, Cc06_g07330, Cc01_g19110, Cc00_g25640, Cc08_g06300, Cc00_g26580, Cc11_g01430, Cc05_g07040, Cc03_g15270,
Cc01_g18950, Cc10_g10720, Cc00_g29120, Cc03_g01740, Cc04_g09010, Cc05_g05200, Cc08_g12180, Cc04_g07610, Cc03_g02630, Cc01_g09500, Cc00_g23120, Cc02_g12870, Cc11_g16440, Cc08_g15260, Cc02_g30560, Cc09_g10330, Cc02_g35580, Cc07_g19760, Cc06_g18770, Cc00_g27850, Cc06_g15560, Cc05_g13160, Cc05_g01080, Cc06_g05750, Cc02_g27430,
Cc07_g02730, Cc06_g23750, Cc04_g14450, Cc03_g10830, Cc06_g06410, Cc11_g00580, Cc07_g12860, Cc04_g07050, Cc00_g08370, Cc09_g03310, Cc09_g05250, Cc03_g14360, Cc04_g04520, Cc02_g34190, Cc00_g14690, Cc09_g03250, Cc04_g10110, Cc04_g02300, Cc02_g02310, Cc05_g08180, Cc08_g12700, Cc09_g00990, Cc05_g06370, Cc05_g10490, Cc11_g15960,
Cc00_g19840, Cc04_g16600, Cc00_g32920, Cc09_g04320, Cc02_g23970, Cc08_g02930, Cc04_g12440, Cc03_g16040, Cc00_g25850, Cc11_g12380, Cc00_g34360, Cc02_g22360, Cc05_g11020, Cc00_g33230, Cc11_g10720, Cc04_g05700, Cc04_g12420, Cc02_g18490, Cc02_g39430, Cc07_g15180, Cc02_g37440, Cc11_g05780, Cc04_g11330, Cc00_g03880, Cc10_g15810,
Cc08_g10250, Cc03_g15990, Cc04_g07940, Cc02_g17510, Cc07_g05090, Cc10_g03620, Cc02_g27300, Cc11_g14200, Cc05_g15780, Cc00_g20810, Cc08_g13730, Cc02_g11120, Cc07_g00210, Cc05_g09870, Cc02_g36900, Cc11_g00990, Cc06_g20100, Cc00_g00920, Cc00_g00940, Cc02_g21860, Cc11_g10510, Cc11_g15130, Cc03_g07910, Cc06_g09760, Cc00_g06860,
Cc07_g09850, Cc01_g06090, Cc06_g09300, Cc00_g32780, Cc06_g16970, Cc03_g12460, Cc00_g17700, Cc05_g01250, Cc03_g04050, Cc02_g04920, Cc01_g07240, Cc01_g15650, Cc02_g25380, Cc00_g11890, Cc11_g13200, Cc07_g05120, Cc10_g11790, Cc02_g18510, Cc03_g00420, Cc08_g15800, Cc00_g18880, Cc02_g30920, Cc09_g04680, Cc05_g12320, Cc05_g12600,
Cc02_g02520, Cc01_g07170, Cc09_g03370, Cc03_g05950, Cc10_g14660, Cc00_g31040, Cc00_g09900, Cc09_g01900, Cc01_g01210, Cc02_g24910, Cc07_g18500, Cc03_g09370, Cc02_g35910, Cc01_g05420, Cc07_g13040, Cc00_g28490, Cc01_g11500, Cc02_g34010, Cc05_g07390, Cc11_g02400, Cc09_g03480, Cc01_g08840, Cc08_g01470, Cc02_g25240, Cc04_g11500,
Cc10_g13670, Cc10_g10320, Cc02_g06030, Cc04_g14990, Cc02_g14560, Cc11_g05950, Cc01_g05120, Cc05_g16080, Cc06_g15030, Cc00_g01560, Cc08_g03200, Cc07_g04070, Cc07_g14560, Cc04_g10270, Cc02_g03310, Cc02_g38950, Cc03_g07850, Cc00_g15590, Cc08_g03080, Cc10_g05060, Cc00_g23660, Cc07_g09890, Cc02_g08350, Cc03_g02810, Cc00_g19360,
Cc07_g10210, Cc11_g16770, Cc05_g11040, Cc00_g19350, Cc04_g16450, Cc07_g00800, Cc10_g16520, Cc03_g05630, Cc03_g00150, Cc11_g09800, Cc10_g10170, Cc06_g15140, Cc00_g03380, Cc02_g24410, Cc06_g02790, Cc02_g38220, Cc11_g15720, Cc00_g29470, Cc05_g06070, Cc11_g00490, Cc02_g08210, Cc02_g04500, Cc08_g13520, Cc08_g09820, Cc06_g05160,
Cc05_g00440, Cc01_g11770, Cc08_g09880, Cc09_g07850, Cc01_g19480, Cc04_g11850, Cc07_g02550, Cc00_g18520, Cc05_g07250, Cc11_g09600, Cc10_g15670, Cc06_g17690, Cc07_g03010, Cc03_g03620, Cc10_g10770, Cc04_g08370, Cc04_g15050, Cc03_g13240, Cc00_g01060, Cc02_g06530, Cc06_g20340, Cc08_g06980, Cc08_g03220, Cc02_g11840, Cc00_g19390,
Cc00_g18900, Cc02_g12430, Cc02_g37100, Cc08_g14730, Cc07_g11370, Cc08_g04160, Cc03_g14150, Cc01_g06420, Cc01_g03810, Cc01_g09590, Cc10_g11980, Cc02_g10960, Cc07_g20590, Cc09_g08780, Cc01_g03420, Cc00_g08900, Cc03_g06230, Cc02_g01050, Cc00_g33400, Cc02_g07280, Cc01_g07090, Cc06_g08130, Cc07_g16530, Cc02_g38680, Cc07_g07820,
Cc04_g15130, Cc00_g31070, Cc01_g13580, Cc08_g15400, Cc03_g08550, Cc11_g08670, Cc01_g06640, Cc11_g14820, Cc06_g20470, Cc03_g13370, Cc11_g13780, Cc01_g05300, Cc11_g08100, Cc00_g14490, Cc01_g19510, Cc00_g29160, Cc03_g01600, Cc10_g08820, Cc09_g04130, Cc04_g02280, Cc00_g13520, Cc07_g10420, Cc04_g01740, Cc06_g07210, Cc05_g01260,
Cc00_g32520, Cc09_g04980, Cc00_g21990, Cc02_g09500, Cc06_g21650, Cc01_g00520, Cc00_g25790, Cc11_g00690, Cc06_g00930, Cc01_g14840, Cc04_g14000, Cc07_g15840, Cc07_g04350, Cc03_g08320, Cc00_g33520, Cc09_g02400, Cc06_g05800, Cc11_g17270, Cc02_g12240, Cc07_g03750, Cc02_g09790, Cc06_g06660, Cc10_g06090, Cc06_g16380, Cc07_g10630,
Cc02_g18010, Cc07_g10340, Cc01_g06100, Cc04_g07630, Cc00_g00160, Cc02_g23160, Cc00_g15060, Cc06_g19360, Cc02_g05600, Cc06_g14110, Cc01_g19850, Cc04_g04380, Cc10_g14130, Cc04_g05970, Cc04_g13720, Cc02_g10370, Cc11_g05790, Cc04_g04230, Cc06_g13480, Cc07_g18100, Cc11_g01610, Cc05_g00530, Cc03_g14090, Cc08_g13510, Cc05_g16490,
Cc07_g18300, Cc09_g01940, Cc08_g05180, Cc00_g14540, Cc02_g28900, Cc00_g32060, Cc02_g15030, Cc11_g16640, Cc06_g21350, Cc00_g11860, Cc03_g00210, Cc05_g16120, Cc02_g00360, Cc05_g06730, Cc06_g20310, Cc03_g00040, Cc08_g01900, Cc05_g07480, Cc02_g25450, Cc06_g16330, Cc00_g01440, Cc07_g02870, Cc08_g13830, Cc11_g03310, Cc11_g17140,
Cc04_g04280, Cc05_g10950, Cc04_g09150, Cc02_g29450, Cc04_g06260, Cc03_g01950, Cc09_g01030, Cc06_g10990, Cc00_g19770, Cc01_g20060, Cc05_g09340, Cc04_g09390, Cc11_g00470, Cc03_g01870, Cc09_g01150, Cc03_g11970, Cc02_g16470, Cc02_g22850, Cc08_g08730, Cc03_g00920, Cc04_g13800, Cc02_g37880, Cc11_g08490, Cc01_g02980, Cc00_g26940,
Cc00_g35590, Cc09_g07860, Cc06_g12230, Cc02_g12450, Cc03_g03360, Cc10_g05290, Cc06_g00590, Cc07_g15820, Cc05_g14250, Cc08_g10310, Cc11_g07060, Cc08_g14390, Cc02_g00960, Cc10_g14180, Cc06_g21610, Cc01_g15790, Cc03_g11250, Cc03_g04600, Cc11_g10990, Cc06_g00500, Cc07_g00870, Cc10_g00340, Cc01_g04660, Cc11_g12130, Cc05_g00920,
Cc02_g17800, Cc10_g15680, Cc11_g11880, Cc00_g25210, Cc02_g22110, Cc03_g03140, Cc09_g10880, Cc00_g19310, Cc01_g19430, Cc07_g12050, Cc04_g00390, Cc08_g12200, Cc10_g01450, Cc00_g27640, Cc07_g20710, Cc08_g08320, Cc02_g35940, Cc00_g26380, Cc02_g12680, Cc00_g10720, Cc02_g22530, Cc09_g01370, Cc10_g06700, Cc06_g06170, Cc09_g01280,
Cc05_g13430, Cc01_g06660, Cc05_g13970, Cc11_g15860, Cc01_g19000, Cc06_g10980, Cc03_g14140, Cc07_g17770, Cc02_g15670, Cc03_g12120, Cc07_g00100, Cc02_g29030, Cc03_g02660, Cc10_g14800, Cc01_g13670, Cc08_g02600, Cc01_g01920, Cc06_g23700, Cc09_g00470, Cc11_g06210, Cc04_g04310, Cc11_g06650, Cc06_g07730, Cc02_g24900, Cc06_g21280,
Cc10_g09100, Cc00_g18570, Cc10_g04460, Cc11_g09580, Cc02_g02350, Cc05_g09960, Cc11_g04150, Cc02_g03560, Cc07_g18630, Cc09_g03350, Cc03_g11990, Cc02_g16050, Cc07_g14920, Cc02_g33840, Cc00_g19590, Cc08_g13420, Cc03_g15750, Cc08_g16200, Cc00_g28350, Cc06_g18640, Cc01_g03240, Cc09_g03710, Cc02_g04980, Cc07_g05840, Cc02_g07110,
Cc07_g18170, Cc06_g21960, Cc06_g04000, Cc10_g12470, Cc01_g01610, Cc03_g10000, Cc02_g36580, Cc04_g15780, Cc04_g01060, Cc10_g15110, Cc07_g10570, Cc03_g07000, Cc05_g05340, Cc09_g03980, Cc06_g06560, Cc00_g06610, Cc01_g03090, Cc07_g02590, Cc08_g05750, Cc07_g03740, Cc11_g00010, Cc00_g14560, Cc09_g01210, Cc01_g09250, Cc09_g03360,
Cc07_g01260, Cc02_g15520, Cc01_g13880, Cc09_g10670, Cc00_g16160, Cc01_g14300, Cc09_g08540, Cc05_g00510, Cc00_g36020, Cc10_g07380, Cc00_g01740, Cc02_g08470, Cc11_g16990, Cc10_g10560, Cc01_g12230, Cc05_g07200, Cc00_g03390, Cc05_g14070, Cc03_g10530, Cc03_g07640, Cc02_g25860, Cc00_g06300, Cc01_g03600, Cc07_g01520, Cc10_g08780,
Cc04_g04430, Cc01_g13040, Cc01_g16160, Cc00_g20860, Cc02_g07830, Cc06_g19930, Cc06_g02210, Cc03_g01220, Cc03_g02710, Cc07_g08830, Cc06_g17480, Cc00_g29060, Cc00_g30170, Cc07_g08380, Cc11_g15290, Cc00_g27460, Cc11_g03130, Cc07_g07880, Cc02_g18720, Cc00_g12960, Cc11_g11960, Cc02_g10180, Cc02_g04590, Cc06_g20830, Cc02_g15020,
Cc07_g05580, Cc06_g13830, Cc03_g08990, Cc06_g00550, Cc09_g09780, Cc02_g05800, Cc06_g12560, Cc01_g17420, Cc04_g02930, Cc04_g10630, Cc02_g20700, Cc10_g07610, Cc04_g01970, Cc00_g19820, Cc04_g06710, Cc11_g06020, Cc06_g08390, Cc09_g01420, Cc05_g06380, Cc06_g11410, Cc00_g05890, Cc05_g13350, Cc06_g12300, Cc06_g07840, Cc04_g09770,
Cc00_g26450, Cc00_g15050, Cc06_g07100, Cc01_g18060, Cc06_g05260, Cc01_g04450, Cc10_g15910, Cc05_g08680, Cc02_g00710, Cc04_g13010, Cc02_g19730, Cc10_g00180, Cc06_g13700, Cc06_g11770, Cc08_g14000, Cc10_g09680, Cc11_g17100, Cc09_g10290, Cc07_g10650, Cc07_g01170, Cc06_g15690, Cc11_g06440, Cc02_g31230, Cc03_g10260, Cc08_g15240,
Cc03_g01480, Cc10_g02150, Cc04_g16460, Cc02_g13120, Cc08_g08120, Cc00_g03230, Cc05_g10050, Cc07_g01650, Cc10_g05010, Cc07_g19650, Cc01_g12730, Cc01_g16920, Cc05_g12140, Cc02_g01640, Cc04_g02860, Cc10_g00610, Cc09_g03850, Cc00_g10590, Cc08_g11840, Cc01_g10420, Cc00_g24170, Cc02_g20680, Cc00_g11610, Cc01_g20470, Cc11_g07160,
Cc00_g14860, Cc09_g05240, Cc05_g08230, Cc00_g23500, Cc06_g00480, Cc11_g14460, Cc02_g12030, Cc08_g05270, Cc07_g13510, Cc04_g15600, Cc02_g34780, Cc02_g06270, Cc11_g09650, Cc08_g12920, Cc07_g05350, Cc08_g00770, Cc10_g15510, Cc00_g24680, Cc07_g10660, Cc10_g01310, Cc01_g00050, Cc00_g28660, Cc10_g12190, Cc10_g12780, Cc06_g05330,
Cc11_g02570, Cc07_g00970, Cc06_g03660, Cc07_g01740, Cc07_g15390, Cc10_g09780, Cc02_g27320, Cc11_g16390, Cc04_g07210, Cc05_g09670, Cc05_g06390, Cc01_g04460, Cc01_g00640, Cc08_g07910, Cc08_g02020
